A KEGG organism pathway
Organism: Macaca fascicularis (crab-eating macaque) (Eukaryotes > Animals > Mammals > Primates)
The steps and any description are KEGG's general ones. This genome's genes are matched to them by orthology.

## Interactions and regulation (reference wiring, genes placed by orthology)
Key: -> activation, -| inhibition, => induced expression, =| repressed expression, --- binding, -+- dissociation, ..> indirect effect, -/- lost interaction, ... state change.
WNT1 group (WNT1, WNT2, WNT2B, WNT3, WNT3A, WNT4, WNT5B, WNT5A, WNT6, WNT7B, WNT7A, WNT8A, WNT8B, WNT9A, WNT9B, WNT10B, WNT10A, WNT11, WNT16) -> FZD1 group (FZD1, FZD7, FZD2, FZD3, FZD4, FZD8, FZD5, FZD6, FZD10, FZD9)
FZD1 group -> DVL3/DVL1/DVL2
DVL3/DVL1/DVL2 -| GSK3B
the complex of GSK3B + AXIN1/AXIN2 + APC2/APC -| CTNNB1
the complex of PARD6G/PARD6B/PARD6A + PRKCI/PRKCZ + CDC42/102124817 [CDC42]/102125726 [CDC42] + PARD3 --- the complex of MAGI1 + PTEN
UBE3A -| the complex of CRB3 + PATJ + PALS1; the complex of MAGI1 + PTEN; the complex of SCRIB + DLG1/DLG2/DLG3 + LLGL1/LLGL2
TLR3 -> TICAM1
TICAM1 -> TRAF3
TRAF3 -> the complex of IKBKE + TBK1
the complex of IKBKE + TBK1 -> IRF3
IRF3 => IFNB1
UBE3A -> CTNNB1
CTNNB1 --- TERT
TERT --- TCF7/TCF7L1/TCF7L2
EP300/CREBBP -> TP53
TADA3 -> TP53
VWF group (VWF, THBS1, COMP, THBS3, THBS2, THBS4, FN1, COL1A1, COL1A2, COL2A1, COL4A4, COL4A3, COL4A1, COL4A6, COL4A5, COL4A2, COL6A3, COL6A2, COL6A1, COL6A5, COL6A6, COL9A1, COL9A2, COL9A3, LAMA2, LAMA1, LAMA3, LAMA5, LAMA4, LAMB1, LAMB2, LAMB3, LAMB4, LAMC1, LAMC2, LAMC3, CHAD, RELN, SPP1, VTN, TNN, TNXB, TNR, TNC, IBSP, 102137568 [COL6A]) -> the complex of ITGA1 group (ITGA1, ITGA2, ITGA2B, ITGA3, ITGA4, ITGA5, ITGA6, ITGA7, ITGA8, ITGA9, ITGA10, ITGA11, ITGAV) + ITGB1 group (ITGB1, ITGB3, ITGB4, ITGB5, ITGB6, ITGB7, ITGB8) + PTK2
TNF -> TNFRSF1A
FASLG -> FAS
FAS -> FADD
FADD -> CASP8
CASP8 -> CASP3
TRADD -> FADD
PTK2 -> PXN
PTEN -| Phosphatidylinositol-3,4,5-trisphosphate
Phosphatidylinositol-3,4,5-trisphosphate -> AKT2/AKT1/AKT3
AKT2/AKT1/AKT3 -| the complex of TSC1 + TSC2; FOXO1/102139030 [FOXO1]
AKT2/AKT1/AKT3 -| BAD; GSK3B (phosphorylation)
AKT2/AKT1/AKT3 -> IKBKG group (IKBKG, CHUK, IKBKB, 135964355 [IKBKG]); MDM2 (phosphorylation)
AKT2/AKT1/AKT3 -> VEGFA (indirect effect)
the complex of TSC1 + TSC2 -| RHEB
RHEB -> MTOR
MTOR -> RPS6KB1/RPS6KB2 (phosphorylation)
MTOR -| EIF4EBP1 (phosphorylation)
IKBKG group -> NFKB1/RELA (indirect effect)
GSK3B -| CCND1 (phosphorylation)
FOXO1/102139030 [FOXO1] => CDKN1B; CDKN1A
CDKN1A -| the complex of CDK2 + CCNE1/CCNE2
the complex of CDK2 + CCNE1/CCNE2 -> RB1/RBL1/RBL2
RB1/RBL1/RBL2 -+- E2F1
E2F1 => CCNA1/CCNA2; CCNE1/CCNE2
CDKN1B -| the complex of CDK4/CDK6 + CCND1/CCND2/CCND3; the complex of CDK2 + CCNE1/CCNE2
the complex of CDK4/CDK6 + CCND1/CCND2/CCND3 -> RB1/RBL1/RBL2
MDM2 -| TP53
UBE3A -| the complex of TSC1 + TSC2 (phosphorylation)
PPP2CA group (PPP2CA, PPP2CB, PPP2R1B, PPP2R1A, PPP2R2A, PPP2R2C, PPP2R2B, PPP2R2D, PPP2R3C, PPP2R3A, PPP2R5D, PPP2R5E, PPP2R5C, PPP2R5A, PPP2R5B, 102144074 [PPP2R3], 141406882 [PPP2R3], 102139541 [PPP2R5]) -| AKT2/AKT1/AKT3
UBE3A -| TP53
TP53 => CDKN1B; CDKN1A
PSMC1/107129296 [PSMC1] -> RB1/RBL1/RBL2
PDGFRB -> PIK3CA group (PIK3CA, PIK3CB, PIK3CD, PIK3R1, PIK3R2, PIK3R3); GRB2
PIK3CA group -> Phosphatidylinositol-3,4,5-trisphosphate
GRB2 -> SOS1/SOS2
SOS1/SOS2 -> HRAS/KRAS/NRAS
HRAS/KRAS/NRAS -> RAF1
RAF1 -> MAP2K1/MAP2K2 (phosphorylation)
MAP2K1/MAP2K2 -> MAPK3/MAPK1 (phosphorylation)
EGF -> EGFR
EGFR -> GRB2
EGFR => PTGS2
EGFR -> PIK3CA group (indirect effect)
PTGS2 -> Prostaglandin E2
ATP6V1A group (ATP6V1A, ATP6V1B2, ATP6V1B1, ATP6V1C1, ATP6V1C2, ATP6V1D, ATP6V1E1, ATP6V1E2, ATP6V1F, ATP6V1G2, ATP6V1G3, ATP6V1G1, ATP6V1H, ATP6V0A2, TCIRG1, ATP6V0A4, ATP6V0A1, ATP6V0D2, ATP6V0D1, ATP6V0E1, ATP6V0E2, ATP6V0C, ATP6V0B, ATP6AP1, 102115629 [ATPeV1A], 102137390 [ATPeV1E], 102139482 [ATPeV1F], 107130518 [ATPeV1G], 123567930 [ATPeV1G], 123571659 [ATPeV0E], 102138620 [ATPeV0C]) -| EGFR
UBE3A -| NFX1
NFX1 =| TERT
the complex of HDAC1 group (HDAC1, HDAC2, 102121501 [HDAC1_2], 102125090 [HDAC1_2], 102132397 [HDAC1_2]) + CHD4 -| IRF1
IRF1 => IFNB1
Prostaglandin E2 -> PTGER4
PTGER4 -> GNAS/107126444 [GNAS]
GNAS/107126444 [GNAS] -> 3',5'-Cyclic AMP (indirect effect)
3',5'-Cyclic AMP -> PRKACB/PRKACG/PRKACA
PRKACB/PRKACG/PRKACA -> CREB1 group (CREB1, CREB3L4, CREB3L3, CREB3, CREB3L1, CREB3L2, CREB5)
PRKACB/PRKACG/PRKACA -| BAX (phosphorylation)
CREB1 group => PTGER4
IFNA8 group (IFNA8, IFNA2, IFNA6, IFNB1, 102115289 [IFNA], 102140303 [IFNA], 102141352 [IFNA], 102141744 [IFNA], 102144479 [IFNA], 102144833 [IFNA], 102145208 [IFNA], 102145962 [IFNA], 102146344 [IFNA], 102146717 [IFNA], 102147079 [IFNA], 123569038 [IFNA], 135967426 [IFNA]) -> the complex of IFNAR1 + IFNAR2
the complex of IFNAR1 + IFNAR2 -> STAT2
the complex of IFNAR1 + IFNAR2 --- JAK1; TYK2
STAT2 --- STAT1
STAT1 --- STAT2
IRF9 --- the complex of STAT1 + STAT2
the complex of STAT1 + STAT2 => EIF2AK2; OASL; MX1/MX2; ISG15
JAG1 -> NOTCH1 group (NOTCH1, NOTCH2, NOTCH3, NOTCH4)
RFNG/LFNG/MFNG -| NOTCH1 group
the complex of NFX1 + PSEN1 => NOTCH1 group (indirect effect)
the complex of NOTCH1 group + RBPJL/RBPJ + MAML1/MAML2/MAML3 => HES1 group (HES1, HES7, HES6, HES2, HES3, HES4, HES5); HEY2/HEYL/HEY1

## Genes
WNT2 (102129174): protein Wnt-2 isoform X1 [K00182]
WNT2B (102130917): protein Wnt-2b [K00182]
WNT3 (102129654): proto-oncogene Wnt-3 isoform X1 [K00312]
WNT3A (102131688): protein Wnt-3a isoform X1 [K00312]
WNT4 (102143058): protein Wnt-4 isoform X1 [K00408]
WNT5B (102129552): protein Wnt-5b isoform X1 [K00444]
WNT5A (102146380): protein Wnt-5a isoform X1 [K00444]
WNT6 (102132660): protein Wnt-6 [K00445]
WNT7B (102135636): protein Wnt-7b isoform X2 [K00572]
WNT7A (102137321): protein Wnt-7a isoform X1 [K00572]
WNT8A (102120527): protein Wnt-8a isoform X1 [K00714]
WNT8B (102121324): protein Wnt-8b [K00714]
PKM (101865678): pyruvate kinase PKM isoform X3 [K00873; EC 2.7.1.40]
102144419: LOW QUALITY PROTEIN: pyruvate kinase PKM [K00873; EC 2.7.1.40]
PIK3CA (102122725): phosphatidylinositol 4,5-bisphosphate 3-kinase catalytic subunit alpha isoform isoform X1 [K00922; EC 2.7.1.153]
PIK3CB (102142026): phosphatidylinositol 4,5-bisphosphate 3-kinase catalytic subunit beta isoform [K00922; EC 2.7.1.153]
PIK3CD (102143464): phosphatidylinositol 4,5-bisphosphate 3-kinase catalytic subunit delta isoform isoform X1 [K00922; EC 2.7.1.153]
WNT9A (101867270): protein Wnt-9a isoform X1 [K01064]
WNT9B (102130297): protein Wnt-9b [K01064]
PTEN (101867036): phosphatidylinositol 3,4,5-trisphosphate 3-phosphatase and dual-specificity protein phosphatase PTEN [K01110; EC 3.1.3.16, 3.1.3.48, 3.1.3.67]
WNT10B (102121241): protein Wnt-10b isoform X2 [K01357]
WNT10A (102133672): protein Wnt-10a [K01357]
WNT11 (102130649): protein Wnt-11 isoform X2 [K01384]
WNT16 (102142460): protein Wnt-16 [K01558]
APC2 (102123489): adenomatous polyposis coli protein 2 isoform X3 [K02085]
APC (102126553): adenomatous polyposis coli protein isoform X7 [K02085]
CDK4 (101925733): cyclin-dependent kinase 4 [K02089; EC 2.7.11.22]
CDK6 (102140874): cyclin-dependent kinase 6 [K02091; EC 2.7.11.22]
CTNNB1 (102146984): catenin beta-1 isoform X1 [K02105]
ATP6V1H (101926423): V-type proton ATPase subunit H isoform X1 [K02144]
102115629: V-type proton ATPase catalytic subunit A [K02145; EC 7.1.2.2]
ATP6V1A (102128783): V-type proton ATPase catalytic subunit A isoform X2 [K02145; EC 7.1.2.2]
ATP6V0D2 (102130688): V-type proton ATPase subunit d 2 [K02146]
ATP6V0D1 (102143246): V-type proton ATPase subunit d 1 isoform X1 [K02146]
ATP6V1B2 (101925257): V-type proton ATPase subunit B, brain isoform [K02147]
ATP6V1B1 (102139650): V-type proton ATPase subunit B, kidney isoform isoform X1 [K02147]
ATP6V1C1 (101866706): V-type proton ATPase subunit C 1 [K02148]
ATP6V1C2 (102137126): V-type proton ATPase subunit C 2 isoform X1 [K02148]
ATP6V1D (101925234): V-type proton ATPase subunit D isoform X1 [K02149]
ATP6V1E1 (101866302): V-type proton ATPase subunit E 1 isoform X1 [K02150]
ATP6V1E2 (102121520): V-type proton ATPase subunit E 2 [K02150]
102137390: V-type H+-transporting ATPase subunit E [K02150]
ATP6V1E2 (123568389): V-type proton ATPase subunit E 2 [K02150]
ATP6V1F (102116490): V-type proton ATPase subunit F [K02151]
102139482: V-type H+-transporting ATPase subunit F [K02151]
ATP6V1G2 (101926631): V-type proton ATPase subunit G 2 [K02152]
ATP6V1G3 (102117757): V-type proton ATPase subunit G 3 [K02152]
ATP6V1G1 (102146711): V-type proton ATPase subunit G 1 [K02152]
107130518: V-type proton ATPase subunit G 1-like [K02152]
123567930: V-type proton ATPase subunit G 1-like [K02152]
ATP6V0E1 (102118989): V-type proton ATPase subunit e 1 [K02153]
ATP6V0E2 (102127734): V-type proton ATPase subunit e 2 isoform X1 [K02153]
123571659: V-type proton ATPase subunit e 1-like [K02153]
ATP6V0A2 (101867133): V-type proton ATPase 116 kDa subunit a2 isoform X1 [K02154]
TCIRG1 (102118234): V-type proton ATPase 116 kDa subunit a3 [K02154]
ATP6V0A4 (102118312): V-type proton ATPase 116 kDa subunit a isoform X1 [K02154]
ATP6V0A1 (102127448): V-type proton ATPase 116 kDa subunit a1 isoform X1 [K02154]
ATP6V0C (102134327): V-type proton ATPase 16 kDa proteolipid subunit [K02155]
102138620: V-type proton ATPase 16 kDa proteolipid subunit-like [K02155]
AXIN1 (102142970): axin-1 isoform X1 [K02157]
BAD (102121921): bcl2-associated agonist of cell death [K02158]
BAX (102132255): apoptosis regulator BAX isoform X7 [K02159]
CASP3 (102144182): caspase-3 isoform X1 [K02187; EC 3.4.22.56]
CDK2 (102139233): cyclin-dependent kinase 2 isoform X1 [K02206; EC 2.7.11.22]
FZD2 (102121830): frizzled-2 [K02235]
FZD3 (102115052): frizzled-3 isoform X2 [K02329]
DVL3 (102130032): segment polarity protein dishevelled homolog DVL-3 isoform X1 [K02353]
DVL1 (102138928): segment polarity protein dishevelled homolog DVL-1 isoform X2 [K02353]
DVL2 (102143975): segment polarity protein dishevelled homolog DVL-2 isoform X1 [K02353]
FZD4 (102134081): frizzled-4 isoform X2 [K02354]
FADD (101866285): FAS-associated death domain protein [K02373]
FZD8 (102129777): frizzled-8 [K02375]
FZD5 (102143139): frizzled-5 [K02375]
FZD6 (102131578): frizzled-6 isoform X1 [K02376]
FZD1 (102123369): frizzled-1 [K02432]
FZD7 (102128172): frizzled-7 [K02432]
NFKB1 (102138273): nuclear factor NF-kappa-B p105 subunit isoform X3 [K02580]
NOTCH1 (102138307): neurogenic locus notch homolog protein 1 [K02599]
TCF7 (102142248): LOW QUALITY PROTEIN: transcription factor 7 [K02620]
PIK3R1 (101866246): phosphatidylinositol 3-kinase regulatory subunit alpha isoform X2 [K02649]
PIK3R2 (102124804): phosphatidylinositol 3-kinase regulatory subunit beta [K02649]
PIK3R3 (102137291): phosphatidylinositol 3-kinase regulatory subunit gamma isoform X1 [K02649]
HRAS (102118744): GTPase HRas [K02833]
FZD10 (102127626): frizzled-10 [K02842]
FZD9 (102142058): frizzled-9 [K02842]
PSMC1 (101925039): 26S proteasome regulatory subunit 4 isoform X1 [K03062]
107129296: 26S proteasome regulatory subunit 4 [K03062]
GSK3B (102133756): glycogen synthase kinase-3 beta isoform X1 [K03083; EC 2.7.11.26]
SOS1 (102135079): son of sevenless homolog 1 isoform X1 [K03099]
SOS2 (102138313): son of sevenless homolog 2 isoform X1 [K03099]
TBP (101866697): TATA-box-binding protein [K03120]
TBPL1 (101925911): TATA box-binding protein-like 1 [K03120]
TBPL2 (102117283): TATA box-binding protein-like 2 [K03120]
TNF (102139631): tumor necrosis factor [K03156]
TNFRSF1A (102135285): tumor necrosis factor receptor superfamily member 1A [K03158]
TRADD (102125087): tumor necrosis factor receptor type 1-associated DEATH domain protein isoform X2 [K03171]
TRAF3 (102141355): TNF receptor-associated factor 3 isoform X1 [K03174]
WNT1 (102120871): proto-oncogene Wnt-1 [K03209]
PPP2R1B (101865477): serine/threonine-protein phosphatase 2A 65 kDa regulatory subunit A beta isoform isoform X4 [K03456]
PPP2R1A (101867273): serine/threonine-protein phosphatase 2A 65 kDa regulatory subunit A alpha isoform [K03456]
ATP6V0B (102121430): V-type proton ATPase 21 kDa proteolipid subunit isoform X3 [K03661]
ATP6AP1 (102142621): V-type proton ATPase subunit S1 [K03662]
VWF (102132631): von Willebrand factor isoform X1 [K03900]
PARD3 (102114934): partitioning defective 3 homolog isoform X47 [K04237]
PTGER4 (101865027): prostaglandin E2 receptor EP4 subtype isoform X1 [K04261]
PRKACB (101926461): cAMP-dependent protein kinase catalytic subunit beta isoform X3 [K04345; EC 2.7.11.11]
PRKACG (102117414): cAMP-dependent protein kinase catalytic subunit gamma [K04345; EC 2.7.11.11]
PRKACA (102142443): cAMP-dependent protein kinase catalytic subunit alpha [K04345; EC 2.7.11.11]
PPP2R2A (101926197): serine/threonine-protein phosphatase 2A 55 kDa regulatory subunit B alpha isoform isoform X2 [K04354]
PPP2R2C (101926525): serine/threonine-protein phosphatase 2A 55 kDa regulatory subunit B gamma isoform isoform X2 [K04354]
PPP2R2B (102125257): serine/threonine-protein phosphatase 2A 55 kDa regulatory subunit B beta isoform isoform X1 [K04354]
PPP2R2D (102142696): serine/threonine-protein phosphatase 2A 55 kDa regulatory subunit B delta isoform isoform X1 [K04354]
EGF (102123415): pro-epidermal growth factor isoform X1 [K04357]
EGFR (102138724): epidermal growth factor receptor isoform X1 [K04361; EC 2.7.10.1]
GRB2 (102118276): growth factor receptor-bound protein 2 isoform X1 [K04364]
RAF1 (102125312): RAF proto-oncogene serine/threonine-protein kinase isoform X1 [K04366; EC 2.7.11.1]
MAP2K1 (102141214): dual specificity mitogen-activated protein kinase kinase 1 isoform X1 [K04368; EC 2.7.12.2]
MAP2K2 (102140855): dual specificity mitogen-activated protein kinase kinase 2 isoform X1 [K04369; EC 2.7.12.2]
MAPK3 (102116996): mitogen-activated protein kinase 3 isoform X1 [K04371; EC 2.7.11.24]
MAPK1 (102145011): mitogen-activated protein kinase 1 [K04371; EC 2.7.11.24]
PPP2CA (101864925): serine/threonine-protein phosphatase 2A catalytic subunit alpha isoform isoform X3 [K04382; EC 3.1.3.16]
PPP2CB (102137928): serine/threonine-protein phosphatase 2A catalytic subunit beta isoform isoform X1 [K04382; EC 3.1.3.16]
AXIN2 (102129656): axin-2 isoform X2 [K04385]
FASLG (102139406): tumor necrosis factor ligand superfamily member 6 [K04389]
FAS (135964343): tumor necrosis factor receptor superfamily member 6 isoform X1 [K04390]
CDC42 (101925934): cell division control protein 42 homolog isoform X1 [K04393]
102124817: cell division control protein 42 homolog [K04393]
102125726: cell division control protein 42 homolog [K04393]
CASP8 (101865354): caspase-8 isoform X3 [K04398; EC 3.4.22.61]
TP53 (102135998): cellular tumor antigen P53 [K04451]
AKT2 (102132744): RAC-beta serine/threonine-protein kinase isoform X1 [K04456; EC 2.7.11.1]
AKT1 (102142406): RAC-alpha serine/threonine-protein kinase [K04456; EC 2.7.11.1]
AKT3 (102144461): RAC-gamma serine/threonine-protein kinase isoform X4 [K04456; EC 2.7.11.1]
CHUK (102115964): inhibitor of nuclear factor kappa-B kinase subunit alpha isoform X1 [K04467; EC 2.7.11.10]
TCF7L1 (102125513): transcription factor 7-like 1 isoform X2 [K04490]
TCF7L2 (102116470): transcription factor 7-like 2 isoform X1 [K04491]
EP300 (102131731): histone acetyltransferase p300 isoform X2 [K04498; EC 2.3.1.48]
CREBBP (102135037): CREB-binding protein isoform X2 [K04498; EC 2.3.1.48]
CCND1 (102135329): G1/S-specific cyclin-D1 [K04503]
PSEN1 (102138674): presenilin-1 isoform X1 [K04505; EC 3.4.23.-]
GNAS (102145630): guanine nucleotide-binding protein G(s) subunit alpha isoform X15 [K04632]
107126444: neuroendocrine secretory protein 55 [K04632]
COMP (101867220): cartilage oligomeric matrix protein [K04659]
THBS3 (102120028): thrombospondin-3 isoform X6 [K04659]
THBS2 (102125342): thrombospondin-2 [K04659]
THBS4 (102129227): thrombospondin-4 [K04659]
RBL1 (102143492): retinoblastoma-like protein 1 isoform X3 [K04681]
RPS6KB1 (101925564): ribosomal protein S6 kinase beta-1 isoform X2 [K04688; EC 2.7.11.1]
RPS6KB2 (102134845): ribosomal protein S6 kinase beta-2 isoform X1 [K04688; EC 2.7.11.1]
IRF9 (102142271): interferon regulatory factor 9 isoform X1 [K04693]
ATM (102137525): serine-protein kinase ATM isoform X5 [K04728; EC 2.7.11.1]
RELA (101867324): transcription factor p65 isoform X1 [K04735]
PDGFRB (101867161): platelet-derived growth factor receptor beta isoform X2 [K05089; EC 2.7.10.1]
IFNAR1 (101926190): interferon alpha/beta receptor 1 isoform X3 [K05130]
IFNAR2 (102140083): interferon alpha/beta receptor 2 isoform X2 [K05131]
TLR3 (102138517): toll-like receptor 3 [K05401]
TBK1 (102144774): serine/threonine-protein kinase TBK1 isoform X1 [K05410; EC 2.7.11.10]
IRF3 (102132745): interferon regulatory factor 3 isoform X1 [K05411]
102115289: interferon alpha-17 [K05414]
102140303: interferon alpha-1/13 [K05414]
IFNA8 (102140954): interferon alpha-8 [K05414]
102141352: interferon alpha-1/13-like [K05414]
102141744: interferon alpha-1/13 [K05414]
IFNA2 (102142148): interferon alpha-2 [K05414]
IFNA6 (102143043): interferon alpha-6 [K05414]
102144479: interferon alpha-14 [K05414]
102144833: interferon alpha-4-like [K05414]
102145208: interferon alpha-10 [K05414]
102145962: interferon alpha-17 [K05414]
102146344: interferon alpha-17-like [K05414]
102146717: interferon alpha-17 [K05414]
102147079: interferon alpha-17-like [K05414]
123569038: interferon alpha-17-like [K05414]
135967426: interferon alpha [K05414]
IFNB1 (102115670): interferon beta [K05415]
VEGFA (102140241): vascular endothelial growth factor A, long form isoform X1 [K05448]
MAGI1 (102136159): atrophin-1 interacting protein 3 (BAI1-associated protein 1) [K05631]
LAMC1 (102116045): laminin subunit gamma-1 isoform X1 [K05635]
LAMB1 (102126233): laminin subunit beta-1 isoform X2 [K05636]
LAMA2 (102145776): laminin subunit alpha-2 isoform X1 [K05637]
LAMA1 (102146003): laminin subunit alpha-1 isoform X2 [K05637]
FN1 (102119232): fibronectin isoform X1 [K05717]
ITGB1 (102144610): integrin beta-1 isoform X3 [K05719]
PTK2 (101925550): focal adhesion kinase 1 isoform X14 [K05725; EC 2.7.10.2]
PXN (102138249): paxillin isoform X3 [K05760]
TICAM1 (102122857): TIR domain-containing adapter molecule 1 [K05842]
CREB1 (102141699): cyclic AMP-responsive element-binding protein 1 isoform X2 [K05870]
RFNG (101865860): beta-1,3-N-acetylglucosaminyltransferase radical fringe isoform X1 [K05948; EC 2.4.1.222]
LFNG (102122259): beta-1,3-N-acetylglucosaminyltransferase lunatic fringe isoform X1 [K05948; EC 2.4.1.222]
MFNG (102132366): beta-1,3-N-acetylglucosaminyltransferase manic fringe isoform X1 [K05948; EC 2.4.1.222]
JAG1 (102132875): protein jagged-1 isoform X1 [K06052]
RBPJL (102120862): recombining binding protein suppressor of hairless-like protein [K06053]
RBPJ (102141177): recombining binding protein suppressor of hairless isoform X1 [K06053]
HES1 (102146862): transcription factor HES-1 [K06054]
HES5 (102143983): transcription factor HES-5 isoform X1 [K06055]
MAML1 (101866936): mastermind-like protein 1 [K06061]
MAML2 (102121017): mastermind-like protein 2 isoform X1 [K06061]
MAML3 (102142627): mastermind-like protein 3 [K06061]
102121501: histone deacetylase 1/2 [K06067; EC 3.5.1.98]
HDAC1 (102125039): histone deacetylase 1 isoform X1 [K06067; EC 3.5.1.98]
102125090: LOW QUALITY PROTEIN: histone deacetylase 1-like [K06067; EC 3.5.1.98]
102132397: histone deacetylase 1/2 [K06067; EC 3.5.1.98]
HDAC2 (102140882): histone deacetylase 2 [K06067; EC 3.5.1.98]
PRKCI (102115718): protein kinase C iota type isoform X1 [K06069; EC 2.7.11.13]
CRB3 (102124800): crumbs 3 [K06090]
PALS1 (102143712): MAGUK p55 subfamily member 5 [K06091]
PATJ (102145105): InaD-like protein [K06092]
PARD6G (102125568): partitioning defective 6 homolog gamma [K06093]
PARD6B (102133257): partitioning defective 6 homolog beta [K06093]
PARD6A (102146526): partitioning defective 6 homolog alpha isoform X3 [K06093]
LLGL1 (102119290): lethal(2) giant larvae protein homolog 1 isoform X1 [K06094]
LLGL2 (102121702): LLGL scribble cell polarity complex component 2 isoform X1 [K06094]
COL1A1 (102128759): collagen alpha-1(I) chain [K06236]
COL1A2 (102130586): collagen alpha-2(I) chain [K06236]
COL4A4 (102118598): collagen alpha-4(IV) chain isoform X7 [K06237]
COL4A3 (102122146): collagen alpha-3(IV) chain isoform X1 [K06237]
COL4A1 (102122606): collagen alpha-1(IV) chain [K06237]
COL4A6 (102125366): collagen alpha-6(IV) chain isoform X1 [K06237]
COL4A5 (102127262): collagen alpha-5(IV) chain isoform X1 [K06237]
COL4A2 (102131342): collagen alpha-2(IV) chain [K06237]
COL6A3 (102120608): collagen alpha-3(VI) chain isoform X3 [K06238]
102137568: collagen alpha-4(VI) chain-like [K06238]
COL6A2 (102137961): collagen alpha-2(VI) chain isoform X1 [K06238]
COL6A1 (102138836): collagen alpha-1(VI) chain [K06238]
COL6A5 (102138933): collagen alpha-5(VI) chain [K06238]
COL6A6 (102140059): collagen alpha-6(VI) chain isoform X2 [K06238]
LAMA3 (102120952): laminin subunit alpha-3 isoform X2 [K06240]
LAMA5 (102128796): laminin subunit alpha-5 isoform X1 [K06240]
LAMA4 (102132640): laminin subunit alpha-4 isoform X1 [K06241]
LAMB2 (102135628): laminin subunit beta-2 isoform X1 [K06243]
LAMB3 (102116149): laminin subunit beta-3 isoform X1 [K06244]
LAMB4 (102126627): laminin subunit beta-4 isoform X1 [K06245]
LAMC2 (102116676): laminin subunit gamma-2 [K06246]
LAMC3 (102147194): laminin subunit gamma-3 isoform X1 [K06247]
CHAD (102135245): chondroadherin [K06248]
RELN (102129690): reelin isoform X3 [K06249; EC 3.4.21.-]
SPP1 (102137879): osteopontin [K06250]
VTN (102130928): vitronectin isoform X1 [K06251]
TNN (102125644): tenascin-N isoform X1 [K06252]
TNXB (102131497): tenascin-X isoform X13 [K06252]
TNR (102133064): tenascin-R isoform X1 [K06252]
TNC (102141221): tenascin isoform X1 [K06252]
IBSP (102135688): integrin-binding sialoprotein [K06253]
ITGA2B (102119413): integrin alpha-IIb isoform X4 [K06476]
ITGA1 (102132675): integrin alpha-1 [K06480]
ITGA2 (102133302): integrin alpha-2 isoform X1 [K06481]
ITGA3 (102123329): integrin alpha-3 isoform X1 [K06482]
ITGA4 (102128433): integrin alpha-4 isoform X1 [K06483]
ITGA5 (102114969): integrin alpha-5 [K06484]
ITGA6 (101925271): integrin alpha-6 isoform X3 [K06485]
ITGAV (102116249): integrin alpha-V isoform X1 [K06487]
ITGB3 (102117791): integrin beta-3 isoform X1 [K06493]
ITGB4 (102132595): integrin beta-4 isoform X10 [K06525]
ITGA7 (102130741): integrin alpha-7 isoform X1 [K06583]
ITGA8 (102115695): integrin alpha-8 isoform X1 [K06584]
ITGA9 (102140731): integrin alpha-9 isoform X1 [K06585]
ITGA10 (102143042): integrin alpha-10 isoform X1 [K06586]
ITGA11 (102124633): integrin alpha-11 [K06587]
ITGB5 (102123619): integrin beta-5 [K06588]
ITGB6 (102122296): integrin beta-6 isoform X1 [K06589]
ITGB7 (102137082): integrin beta-7 isoform X3 [K06590]
ITGB8 (102116742): integrin beta-8 isoform X1 [K06591]
RB1 (102145859): retinoblastoma-associated protein isoform X1 [K06618]
CDKN1B (102117954): cyclin-dependent kinase inhibitor 1B isoform X2 [K06624]
CDKN1A (102136063): cyclin-dependent kinase inhibitor 1 [K06625]
CCNE1 (102137714): G1/S-specific cyclin-E1 isoform X1 [K06626]
CCNE2 (102138564): G1/S-specific cyclin-E2 isoform X3 [K06626]
CCNA1 (101926559): cyclin-A1 isoform X1 [K06627]
CCNA2 (102122434): cyclin-A2 [K06627]
ATR (101926636): serine/threonine-protein kinase ATR isoform X1 [K06640; EC 2.7.11.1]
MDM2 (102136323): E3 ubiquitin-protein ligase Mdm2 isoform X1 [K06643; EC 2.3.2.27]
102116527: HLA class I histocompatibility antigen, alpha chain G-like isoform X1 [K06751]
102117143: LOW QUALITY PROTEIN: patr class I histocompatibility antigen, B-1 alpha chain [K06751]
Mafa (102120132): class I histocompatibility antigen, Gogo-B*0101 alpha chain precursor [K06751]
MAFA-F (102122138): mamu class I histocompatibility antigen, alpha chain F precursor [K06751]
Mafa-B (102123548): class I histocompatibility antigen, Gogo-B*0103 alpha chain precursor [K06751]
Mafa-E (102138874): popy class I histocompatibility antigen, alpha chain E isoform 1 precursor [K06751]
MAFA-B (102138883): class I histocompatibility antigen, Gogo-B*0103 alpha chain isoform X1 [K06751]
102140002: LOW QUALITY PROTEIN: class I histocompatibility antigen, Gogo-B*0103 alpha chain-like [K06751]
102141835: class I histocompatibility antigen, Gogo-B*0101 alpha chain isoform X1 [K06751]
135964326: MHC class I antigen [K06751]
135970329: MHC class I antigen [K06751]
135970331: MHC class I antigen [K06751]
135970333: MHC class I antigen [K06751]
135970336: MHC class I antigen [K06751]
135970341: MHC class I antigen [K06751]
135970343: MHC class I antigen [K06751]
135970345: MHC class I antigen [K06751]
FOXO1 (102116712): forkhead box protein O1 isoform X1 [K07201]
102139030: LOW QUALITY PROTEIN: forkhead box protein O1-like [K07201]
MTOR (102128371): serine/threonine-protein kinase mTOR isoform X1 [K07203; EC 2.7.11.1]
EIF4EBP1 (102132583): eukaryotic translation initiation factor 4E-binding protein 1 [K07205]
TSC1 (102124229): hamartin isoform X1 [K07206]
TSC2 (102140628): tuberin isoform X1 [K07207]
RHEB (102127243): GTP-binding protein Rheb isoform X1 [K07208]
IKBKB (102146604): inhibitor of nuclear factor kappa-B kinase subunit beta isoform X1 [K07209; EC 2.7.11.10]
IKBKG (102115368): NF-kappa-B essential modulator isoform X1 [K07210]
135964355: NF-kappa-B essential modulator isoform X1 [K07210]
IKBKE (102126428): inhibitor of nuclear factor kappa-B kinase subunit epsilon isoform X1 [K07211; EC 2.7.11.10]
KRAS (102131483): GTPase KRas isoform X1 [K07827]
NRAS (102137913): GTPase NRas [K07828]
COL9A1 (102120728): collagen alpha-1(IX) chain isoform X4 [K08131]
COL9A2 (102123592): collagen alpha-2(IX) chain isoform X1 [K08131]
COL9A3 (102131093): collagen alpha-3(IX) chain isoform X1 [K08131]
CSNK1A1 (102118238): casein kinase I isoform X2 [K08957; EC 2.7.11.1]
CSNK1A1L (102140841): casein kinase I [K08957; EC 2.7.11.1]
CREB5 (102123367): cyclic AMP-responsive element-binding protein 5 isoform X1 [K09047]
CREB3L4 (102134095): cyclic AMP-responsive element-binding protein 3-like protein 4 isoform X2 [K09048]
CREB3L3 (102136437): cyclic AMP-responsive element-binding protein 3-like protein 3 isoform X1 [K09048]
CREB3 (102139679): cyclic AMP-responsive element-binding protein 3 [K09048]
CREB3L1 (102142378): cyclic AMP-responsive element-binding protein 3-like protein 1 [K09048]
CREB3L2 (102146405): cyclic AMP-responsive element-binding protein 3-like protein 2 isoform X1 [K09048]
HES7 (102116065): transcription factor HES-7 isoform X1 [K09087]
HES6 (102139892): transcription cofactor HES-6 [K09087]
HES2 (102139939): transcription factor HES-2 [K09087]
HES3 (102141642): transcription factor HES-3 [K09088]
HES4 (102120050): transcription factor HES-4 isoform X1 [K09089]
HEY2 (102121748): hairy/enhancer-of-split related with YRPW motif protein 2 [K09091]
HEYL (102133602): hairy/enhancer-of-split related with YRPW motif-like protein [K09091]
HEY1 (102137167): hairy/enhancer-of-split related with YRPW motif protein 1 isoform X1 [K09091]
IRF1 (101925618): interferon regulatory factor 1 isoform X1 [K09444]
CCND2 (102119572): G1/S-specific cyclin-D2 isoform X1 [K10151]
CCND3 (101865999): G1/S-specific cyclin-D3 isoform X1 [K10152]
101866203: tubulin gamma [K10389]
TUBG1 (102125919): tubulin gamma [K10389]
UBE3A (101865547): ubiquitin-protein ligase E3A isoform X3 [K10587; EC 2.3.2.26]
UBR4 (101926880): E3 ubiquitin-protein ligase UBR4 isoform X12 [K10691; EC 2.3.2.27]
TERT (102141055): telomerase reverse transcriptase isoform X3 [K11126; EC 2.7.7.49]
JAK1 (102123983): tyrosine-protein kinase JAK1 isoform X1 [K11217; EC 2.7.10.2]
TYK2 (102143094): non-receptor tyrosine-protein kinase TYK2 isoform X2 [K11219; EC 2.7.10.2]
STAT1 (101925134): signal transducer and activator of transcription 1-alpha/beta isoform X2 [K11220]
STAT2 (102133020): signal transducer and activator of transcription 2 isoform X1 [K11221]
TADA3 (101925713): transcriptional adapter 3 [K11315]
PPP2R3C (102138311): serine/threonine-protein phosphatase 2A regulatory subunit B'' subunit gamma isoform X3 [K11583]
102144074: serine/threonine-protein phosphatase 2A regulatory subunit B'' [K11583]
PPP2R3A (102144364): serine/threonine-protein phosphatase 2A regulatory subunit B'' subunit alpha isoform X2 [K11583]
141406882: serine/threonine-protein phosphatase 2A regulatory subunit B'' [K11583]
PPP2R5D (101865748): serine/threonine-protein phosphatase 2A 56 kDa regulatory subunit delta isoform [K11584]
PPP2R5E (101865955): serine/threonine-protein phosphatase 2A 56 kDa regulatory subunit epsilon isoform isoform X1 [K11584]
PPP2R5C (101925723): serine/threonine-protein phosphatase 2A 56 kDa regulatory subunit gamma isoform isoform X8 [K11584]
PPP2R5A (101926512): serine/threonine-protein phosphatase 2A 56 kDa regulatory subunit alpha isoform isoform X1 [K11584]
PPP2R5B (102129607): serine/threonine-protein phosphatase 2A 56 kDa regulatory subunit beta isoform isoform X1 [K11584]
102139541: LOW QUALITY PROTEIN: serine/threonine-protein phosphatase 2A 56 kDa regulatory subunit gamma isoform-like [K11584]
CHD4 (101867212): chromodomain-helicase-DNA-binding protein 4 [K11643; EC 5.6.2.-]
PTGS2 (102143028): prostaglandin G/H synthase 2 [K11987; EC 1.14.99.1]
DLG2 (101867199): discs large protein 2 [K12075]
DLG1 (102123600): disks large protein 1 [K12076]
ISG15 (102119028): ubiquitin-like protein ISG15 isoform X1 [K12159]
NFX1 (101866195): transcriptional repressor NF-X1 isoform X3 [K12236]
NHERF1 (101926883): sodium/hydrogen exchange regulatory cofactor NHE-RF1 [K13365]
BCAP31 (102121369): B-cell receptor-associated protein 31 isoform X1 [K14009]
BAK1 (102142357): bcl-2 homologous antagonist/killer isoform X1 [K14021]
OASL (102118961): 2'-5'-oligoadenylate synthase-like protein [K14608]
MX1 (102137059): interferon-induced GTP-binding protein Mx1 [K14754]
MX2 (102138585): interferon-induced GTP-binding protein Mx2 [K14754]
SCRIB (102131715): protein scribble [K16175]
EIF2AK2 (102124745): interferon-induced, double-stranded RNA-activated protein kinase [K16195; EC 2.7.11.1]
RBL2 (102118320): retinoblastoma-like protein 2 isoform X1 [K16332]
THBS1 (102130245): thrombospondin-1 [K16857]
E2F1 (102146018): transcription factor E2F1 [K17454]
PRKCZ (101925905): protein kinase C zeta type isoform X1 [K18952; EC 2.7.11.13]
COL2A1 (102134921): collagen alpha-1(II) chain isoform X1 [K19719]
NOTCH2 (101864989): neurogenic locus notch homolog protein 2 isoform X1 [K20994]
NOTCH3 (102120202): neurogenic locus notch homolog protein 3 [K20995]
NOTCH4 (101866845): neurogenic locus notch homolog protein 4 isoform X5 [K20996]
DLG3 (102136736): discs large protein 3 [K21098]

This pathway is Human papillomavirus infection - Macaca fascicularis (crab-eating macaque).
KEGG pathway mcf05165
Class: Human Diseases > Infectious disease: viral

Human papillomavirus (HPV) is a non-enveloped, double-stranded DNA virus. HPV infect mucoal and cutaneous epithelium resulting in several types of pathologies, most notably, cervical cancer. All types of HPV share a common genomic structure and encode eight proteins: E1, E2, E4, E5, E6, and E7 (early) and L1 and L2 (late). It has been demonstrated that E1 and E2 are involved in viral transcription and replication. The functions of the E4 protein is not yet fully understood. E5, E6, and E7 act as oncoproteins. E5 inhibits the V-ATPase, prolonging EGFR signaling and thereby promoting cell proliferation. The expression of E6 and E7 not only inhibits the tumor suppressors p53 and Rb, but also alters additional signalling pathways. Among these pathways, PI3K/Akt signalling cascade plays a very important role in HPV-induced carcinogenesis. The L1 and L2 proteins form icosahedral capsids for progeny virion generation.
